# O-Antigen nucleotide sugar biosynthesis - Lactococcus protaetiae
KEGG pathway lack00541
Organism: Lactococcus protaetiae (Prokaryotes > Bacteria > Bacilli > Lactococcus)
The steps and any description are KEGG's general ones. This genome's genes are matched to them by orthology.
Class: Metabolism > Glycan biosynthesis and metabolism

[dTDP-L-Rha biosynthesis, Glc-1P => dTDP-L-Rha (module M00793, partly present)]
(1) D-Glucose 1-phosphate => dTDP-glucose. Reaction R02328. No gene is listed for this step.
(2) dTDP-glucose => dTDP-4-oxo-6-deoxy-D-glucose. dTDP-glucose <=> dTDP-4-oxo-6-deoxy-D-glucose + H2O (R06513, EC 4.2.1.46). Catalysed by dTDP-glucose 4,6-dehydratase: rfbB (FLP15_03865).
(3) dTDP-4-oxo-6-deoxy-D-glucose <=> dTDP-4-dehydro-beta-L-rhamnose (R06514, EC 5.1.3.13). Catalysed by dTDP-4-dehydrorhamnose 3,5-epimerase: FLP15_03855.
(4) dTDP-4-dehydro-beta-L-rhamnose => dTDP-L-rhamnose. dTDP-L-rhamnose + NADP+ <=> dTDP-4-dehydro-beta-L-rhamnose + NADPH + H+ (R02777, EC 1.1.1.133). Catalysed by dTDP-4-dehydrorhamnose reductase: rfbD (FLP15_03870).

[Further reactions]
  D-Glucose 1-phosphate <=> UDP-glucose. UTP + D-Glucose 1-phosphate <=> Diphosphate + UDP-glucose (R00289, EC 2.7.7.9). Catalysed by UTP--glucose-1-phosphate uridylyltransferase: galU (FLP15_08155).
  N-Acetyl-alpha-D-glucosamine 1-phosphate => UDP-N-acetyl-alpha-D-glucosamine. UTP + N-Acetyl-alpha-D-glucosamine 1-phosphate <=> Diphosphate + UDP-N-acetyl-alpha-D-glucosamine (R00416, EC 2.7.7.23). Catalysed by bifunctional UDP-N-acetylglucosamine pyrophosphorylase / glucosamine-1-phosphate N-acetyltransferase: glmU (FLP15_12600).
